Organism: Prunus persica
Source: PpersicaCyc enzyme list, placed on PMN pathways by enzyme name (computationally predicted pathway/genome database)

Steps:
1. H+ + trans-cinnamate + dioxygen + NADPH => H2O + NADP+ + 2-coumarate (EC 1.14.13.14)
   no enzyme is linked to this step in the database
2. UDP-α-D-glucose + 2-coumarate => H+ + trans-β-D-glucosyl-2-hydroxycinnamate + UDP (EC 2.4.1.114)
   enzyme: o-coumarate glucosyltransferase, encoded by Prupe.5G022600, Prupe.8G129800, Prupe.8G130300, Prupe.8G130900, Prupe.8G130200, Prupe.3G166800, Prupe.8G130100
3. trans-β-D-glucosyl-2-hydroxycinnamate => cis-β-D-glucosyl-2-hydroxycinnamate (EC 5.2.1)
   no enzyme is linked to this step in the database
4. cis-β-D-glucosyl-2-hydroxycinnamate + H2O => coumarinate + D-glucopyranose (EC 3.2.1.21)
   no enzyme is linked to this step in the database
5. H+ + coumarinate => coumarin + H2O (spontaneous)

Genes (7): Prupe.5G022600, Prupe.8G129800, Prupe.8G130300, Prupe.8G130900, Prupe.8G130200, Prupe.3G166800, Prupe.8G130100

This is the pathway coumarin biosynthesis (via 2-coumarate)

Identifier: PWY-5176
Pathway class: Coumarins Biosynthesis
Linked pathways: trans-cinnamate -> phenylpropanoid biosynthesis, initial reactions
Evidence in the reference record: experimental
References: PMID 15579073, 16472213, 15579072, 4153528, 13917373, 16661155, 14458750, 13753452, 5921806, 16656000, 5836500, 16662108, 13673026

Summary (from the reference record of this pathway):
ARACYC The presence of this pathway in Arabidopsis has been inferred based on the observation of o- and p-coumarate in Arabidopsis metabolite profilies (Sumner, personal communication). METACYC General background: A widespread group of phenolics in plants termed coumarins constitute lactones of phenylpropanoids with a 2H-benzopyran-2-one nucleus. At least 1000 natural occurring coumarins, among them about 300 simple coumarins have been found in many families of higher plants with an especially high number of structural variations encountered in the Apiaceae. The biosynthesis of the simplest member described in this pathway, i.e. coumarin represents both the specific compound and serves as an eponym of the entire compound class. Coumarin belongs to the most common coumarins in plants. The numerous pharmacological and physiological effects of coumarin and its more complex derivatives such as the furanocoumarins and prenylated coumarins have drawn significant interest of researchers across different scientific areas. Coumarins are known to exhibit anti-inflammatory as well as antioxidant activities and often serve as model compounds for synthetic drugs [PMID 15579073] [PMID 16472213]. Moreover, extensive research into their pharmacological and therapeutic properties for many years has resulted in the acknowledgment of their therapeutic role in the treatment of cancer [PMID 15579072]. About the pathway: In contrast to most of the coumarins, which are biosynthesized through 4-coumaric acid and umbelliferone, the formation of coumarin occurs via 2-coumaric acid [PMID 4153528]. In general phenylalanine and trans-cinnamic acid are considered the precursor for the coumarin biosynthesis but Stoker [PMID 13917373] also reported the formation of coumarin from cis-cinnamic acid. Although free coumarin is found in small amounts in plants their β-glucoside(s) is the predominant accumulating compound. The corresponding glucosyltransferase has been partially purified from and characterized in Melilotus alba [PMID 16661155]. Interestingly, the formed trans-2-coumarate β-D-glucoside was not accepted as substrate for the subsequent β-glucosidase reaction. The enzyme only catalyzed the cis-isomer, i.e. coumarinic acid β-D-glucoside (also referred to as bound coumarin - [PMID 14458750]) forming coumarinate [PMID 13753452]. The way the isomerization occurs is not entirely resolved. While there is strong evidence that the trans-cis isomerization occurs spontaneously by means of UV-light [PMID 5921806] [PMID 16656000] the existence of a light-induced isomerase enzyme system has not been ruled out. Stoker [PMID 5836500] presented evidence for the involvement of an isomerase system in this process and found that plants kept in daylight or in the dark did not significantly differ with regard to the amount of coumarin. The last step of the pathway is the spontaneous lactonization of coumarinate forming coumarin. The typical 'hay' smell of coumarin is only found when plants are wounded. It has been established that the glucosylated coumarins accumulate in the vacuole while the β-glucosidase is located to the extraplasmatic space [PMID 16662108]. Hence, the physical contact of the enzyme and its substrate (coumarin glucosides) only occurs after the breakup of the cell and its organelles. Coumarin itself is not a dead end product but is rather readily further metabolized [PMID 13673026].
